A KEGG organism pathway
Organism: Gossypium raimondii (Eukaryotes > Plants > Eudicots > Mallow family) (part 1 of 2)
Projected from a reference pathway through KEGG orthologs, so not all of it need apply to this organism.

[Interactions and regulation (reference wiring, genes placed by orthology)]
Indole-3-acetate is linked to 105791422 [TIR1] group (105791422 [TIR1], 105790451 [TIR1], 105790782 [TIR1], 105803049 [TIR1], 105776790 [TIR1], 105769838 [AFB2_3], 105802394 [AFB2_3]) and the complex of 105803639 [TMK] group (105803639 [TMK], 105777067 [TMK], 105799617 [TMK], 105786282 [TMK], 105796475 [TMK], 105799256 [TMK], 105764396 [TMK], 105793008 [TMK], 105797753 [TMK], 128041731 [TMK], 105782573 [TMK]) + 105762629 [ABP] (relation type not given).
105791422 [TIR1] group inhibits 105780205 [IAA] group (105780205 [IAA], 105766644 [IAA], 105766652 [IAA], 105770988 [IAA], 105798489 [IAA], 105788050 [IAA], 105787735 [IAA], 105792325 [IAA], 105792882 [IAA], 105790666 [IAA], 105796692 [IAA], 105796694 [IAA], 105766156 [IAA], 105769168 [IAA], 105777402 [IAA], 105775169 [IAA], 105782488 [IAA], 105782489 [IAA], 105773011 [IAA], 105774332 [IAA], 105776995 [IAA], 105771085 [IAA], 105770491 [IAA], 105771107 [IAA], 105771476 [IAA], 105770017 [IAA], 105769425 [IAA], 105770098 [IAA], 105767391 [IAA], 105769477 [IAA], 105777330 [IAA], 105777333 [IAA], 105772604 [IAA], 105800623 [IAA], 105800578 [IAA], 105800579 [IAA], 105802902 [IAA], 105804640 [IAA], 105804641 [IAA], 105803161 [IAA], 105762450 [IAA], 105793643 [IAA]) by ubiquitination.
105780205 [IAA] group dissociates from 105788203 [ARF] group (105788203 [ARF], 105795828 [ARF], 105784599 [ARF], 105797241 [ARF], 105801943 [ARF], 105802809 [ARF], 105763914 [ARF], 105768990 [ARF], 105769031 [ARF], 105774114 [ARF], 105777433 [ARF], 105777013 [ARF], 105770543 [ARF], 105788951 [ARF], 105799779 [ARF], 105776854 [ARF], 105763606 [ARF], 105763131 [ARF], 105799306 [ARF], 105785774 [ARF], 105798094 [ARF], 105764826 [ARF], 105776487 [ARF]).
105788203 [ARF] group induces expression of 105780205 [IAA] group, 105774029 [GH3] group (105774029 [GH3], 105779934 [GH3], 105779958 [GH3], 105782681 [GH3], 105787905 [GH3], 105790212 [GH3], 105790213 [GH3], 105794935 [GH3], 105792246 [GH3], 105794829 [GH3], 105795206 [GH3], 105766468 [GH3], 105766479 [GH3], 105782354 [GH3], 105782661 [GH3], 105779487 [GH3], 105779651 [GH3], 105779652 [GH3], 105802235 [GH3], 105761284 [GH3], 105761286 [GH3], 105761287 [GH3], 105803979 [GH3], 105803024 [GH3], 105762783 [GH3]) and 105767048 [SAUR] group (105767048 [SAUR], 105767076 [SAUR], 105767087 [SAUR], 105782551 [SAUR], 105797581 [SAUR], 105784582 [SAUR], 105787272 [SAUR], 105789229 [SAUR], 105791229 [SAUR], 105792786 [SAUR], 105791660 [SAUR], 105791519 [SAUR], 105793680 [SAUR], 105795366 [SAUR], 105795367 [SAUR], 105795369 [SAUR], 105795374 [SAUR], 105795376 [SAUR], 105796042 [SAUR], 105796044 [SAUR], 105796045 [SAUR], 105765114 [SAUR], 105765421 [SAUR], 105764246 [SAUR], 105765906 [SAUR], 105775060 [SAUR], 105778783 [SAUR], 105774128 [SAUR], 105778003 [SAUR], 105767677 [SAUR], 105772377 [SAUR], 105771224 [SAUR], 105767829 [SAUR], 105784349 [SAUR], 105776110 [SAUR], 105799671 [SAUR], 105802585 [SAUR], 105763939 [SAUR], 105762898 [SAUR], 105763789 [SAUR], 105768042 [SAUR], 105784859 [SAUR], 105799760 [SAUR], 105784498 [SAUR], 105765174 [SAUR], 105766843 [SAUR], 105766947 [SAUR], 105767059 [SAUR], 105767083 [SAUR], 105764809 [SAUR], 105771216 [SAUR], 105774647 [SAUR], 105771496 [SAUR], 105779608 [SAUR], 105795368 [SAUR], 105795371 [SAUR], 105795372 [SAUR], 105796235 [SAUR], 105784858 [SAUR], 105766900 [SAUR], 105803725 [SAUR], 105765125 [SAUR], 128036044 [SAUR], 128036155 [SAUR], 128039875 [SAUR], 128039876 [SAUR], 128039877 [SAUR], 128039878 [SAUR], 128039879 [SAUR], 105799755 [SAUR], 105799757 [SAUR]).
105803639 [TMK] group activates 105788389 [PMA1] group (105788389 [PMA1], 105790189 [PMA1], 105798251 [PMA1], 105782277 [PMA1], 105767768 [PMA1], 105776275 [PMA1], 105772517 [PMA1], 105767365 [PMA1], 105765079 [PMA1], 105774794 [PMA1], 105776690 [PMA1], 105769116 [PMA1], 105771439 [PMA1]), 105780205 [IAA] group and 105767553 [MKK4_5]/105773715 [MKK4_5] by phosphorylation.
105803639 [TMK] group inhibits 105794631 [TAA1] group (105794631 [TAA1], 105779160 [TAA1], 105780852 [TAA1], 105800025 [TAA1]) and 105788229 [PP2C] group (105788229 [PP2C], 105788786 [PP2C], 105792940 [PP2C], 105800150 [PP2C], 105778601 [PP2C], 105777578 [PP2C], 105773452 [PP2C], 105765460 [PP2C], 105767945 [PP2C], 105784046 [PP2C], 105780820 [PP2C], 105782290 [PP2C], 105769954 [PP2C], 105767356 [PP2C], 105779747 [PP2C], 105765596 [PP2C], 105793963 [PP2C]) by phosphorylation.
105767553 [MKK4_5]/105773715 [MKK4_5] activates 105788924 [MPK3] group (105788924 [MPK3], 105770472 [MPK3], 105796344 [MPK6], 105793954 [MPK6], 105776519 [MPK6]) by phosphorylation.
Zeatin/N6-(Delta2-Isopentenyl)-adenine/Dihydrozeatin is linked to 105785745 [AHK2_3_4] group (105785745 [AHK2_3_4], 105799728 [AHK2_3_4], 105794486 [AHK2_3_4], 105764343 [AHK2_3_4], 105764395 [AHK2_3_4], 105782746 [AHK2_3_4], 105803420 [AHK2_3_4]) (relation type not given).
105785745 [AHK2_3_4] group activates 105765821 [AHP] group (105765821 [AHP], 105767560 [AHP], 105784618 [AHP], 105773947 [AHP], 105776739 [AHP], 105772237 [AHP], 105781805 [AHP], 105778173 [AHP], 105770199 [AHP], 105770330 [AHP], 105772449 [AHP], 105772458 [AHP], 105797911 [AHP], 105799691 [AHP], 105800687 [AHP], 105804793 [AHP], 105803070 [AHP], 105762636 [AHP], 128041953 [AHP]) by phosphorylation.
105765821 [AHP] group activates 105794555 [ARR-B] group (105794555 [ARR-B], 105774016 [ARR-B], 105776456 [ARR-B], 105765572 [ARR-B], 105770299 [ARR-B]) by phosphorylation.
105794555 [ARR-B] group induces expression of 105778430 [ARR-A] group (105778430 [ARR-A], 105772727 [ARR-A], 105778640 [ARR-A], 105778641 [ARR-A], 105771160 [ARR-A], 105781126 [ARR-A], 105769679 [ARR-A], 105778654 [ARR-A], 105780318 [ARR-A], 105800006 [ARR-A], 105779303 [ARR-A]).
Gibberellin A1/Gibberellin A4 is linked to 105792555 [GID1] group (105792555 [GID1], 105792243 [GID1], 105783835 [GID1], 105803068 [GID1], 105762637 [GID1], 105784962 [GID1]) (relation type not given).
105792555 [GID1] group activates 105789285 [DELLA] group (105789285 [DELLA], 105785690 [DELLA], 105773512 [DELLA], 105769063 [DELLA]).
105789285 [DELLA] group dissociates from 105795211 [PIF3]/105761152 [PIF3]/105802905 [PIF3].
105774262 [GID2]/105770115 [GID2] inhibits 105789285 [DELLA] group by ubiquitination.
Abscisate is linked to 105803596 [PYL] group (105803596 [PYL], 105786584 [PYL], 105792970 [PYL], 105791540 [PYL], 105765466 [PYL], 105765299 [PYL], 105775135 [PYL], 105772893 [PYL], 105780255 [PYL], 105771390 [PYL], 105771082 [PYL], 105768010 [PYL], 105778458 [PYL], 105799977 [PYL], 105801936 [PYL], 105801994 [PYL], 105800148 [PYL], 105802791 [PYL], 105765008 [PYL]) (relation type not given).
105803596 [PYL] group inhibits 105788229 [PP2C] group.
105788229 [PP2C] group inhibits 105773102 [SNRK2] group (105773102 [SNRK2], 105791999 [SNRK2], 105791372 [SNRK2], 105795267 [SNRK2], 105777738 [SNRK2], 105782605 [SNRK2], 105771042 [SNRK2], 105797225 [SNRK2], 105802211 [SNRK2], 105802267 [SNRK2], 105804170 [SNRK2], 105803883 [SNRK2], 105763339 [SNRK2], 105762848 [SNRK2]) by dephosphorylation.
105773102 [SNRK2] group activates 105786349 [ABF] group (105786349 [ABF], 105786001 [ABF], 105795245 [ABF], 105795461 [ABF], 105782227 [ABF], 105769230 [ABF], 105770565 [ABF], 105771530 [ABF], 105770648 [ABF], 105770652 [ABF], 105782089 [ABF], 105783290 [ABF], 105797033 [ABF], 105797323 [ABF], 105799681 [ABF], 105799213 [ABF], 105762817 [ABF], 105787448 [ABF], 105801028 [ABF], 105766825 [ABF], 105784201 [ABF]).
Ethylene is linked to 105775948 [ETR] group (105775948 [ETR], 105796708 [ETR], 105764096 [ETR], 105766259 [ETR], 105800596 [ETR], 105804671 [ETR], 105802997 [ETR]) (relation type not given).
105775948 [ETR] group activates 105785485 [CTR1] group (105785485 [CTR1], 105770707 [CTR1], 105767392 [CTR1], 105799706 [CTR1]).
105785485 [CTR1] group indirectly inhibits 105767553 [MKK4_5]/105773715 [MKK4_5].
105767553 [MKK4_5]/105773715 [MKK4_5] activates 105796344 [MPK6]/105793954 [MPK6]/105776519 [MPK6] by phosphorylation.
105796344 [MPK6]/105793954 [MPK6]/105776519 [MPK6] indirectly activates 105799778 [EIN2].
105799778 [EIN2] activates 105787832 [EIN3] group (105787832 [EIN3], 105788930 [EIN3], 105792376 [EIN3], 105773993 [EIN3], 105783547 [EIN3], 105768049 [EIN3], 105768666 [EIN3], 105782088 [EIN3], 105804246 [EIN3]).
105787832 [EIN3] group activates 105771122 [ERF1] group (105771122 [ERF1], 105771769 [ERF1], 105793088 [ERF1], 105796722 [ERF1], 105775839 [ERF1], 105782989 [ERF1], 105784427 [ERF1], 105801607 [ERF1], 105801608 [ERF1], 105803199 [ERF1]).
105778955 [EBF1_2] group (105778955 [EBF1_2], 105769050 [EBF1_2], 105792860 [EBF1_2], 105772985 [EBF1_2], 105782844 [EBF1_2], 105767384 [EBF1_2], 105768682 [EBF1_2]) inhibits 105787832 [EIN3] group by ubiquitination.
Brassinolide is linked to 105785376 [BRI1]/105787882 [BRI1]/105802297 [BRI1] (relation type not given).
The complex of 105785376 [BRI1]/105787882 [BRI1]/105802297 [BRI1] + 105779796 [BAK1] group (105779796 [BAK1], 105795051 [BAK1], 105782185 [BAK1], 105782186 [BAK1], 105782187 [BAK1], 105779798 [BAK1]) activates 105785974 [BSK] group (105785974 [BSK], 105793843 [BSK], 105800238 [BSK], 105763876 [BSK], 105762973 [BSK], 105768827 [BSK], 105775748 [BSK], 105765224 [BSK]) by phosphorylation.
The complex of 105785376 [BRI1]/105787882 [BRI1]/105802297 [BRI1] + 105779796 [BAK1] group dissociates from 105773178 [BKI1]/105769202 [BKI1].
(-)-Jasmonoyl-L-isoleucine is linked to 105779955 [COI-1]/105776638 [COI-1]/105797076 [COI-1] (relation type not given).
105779955 [COI-1]/105776638 [COI-1]/105797076 [COI-1] inhibits 105799784 [JAZ] group (105799784 [JAZ], 105785654 [JAZ], 105774358 [JAZ], 105792947 [JAZ], 105794807 [JAZ], 105765684 [JAZ], 105765832 [JAZ], 105776224 [JAZ], 105773969 [JAZ], 105767628 [JAZ], 105769636 [JAZ]) by ubiquitination.
105799784 [JAZ] group dissociates from 105791930 [MYC2] group (105791930 [MYC2], 105789352 [MYC2], 105791300 [MYC2], 105800310 [MYC2], 105802833 [MYC2], 105763947 [MYC2], 105765352 [MYC2], 105765004 [MYC2]).
105772895 [ASK6_7_9]/105798989 [ASK6_7_9]/105798990 [ASK6_7_9] inhibits 105793775 [BZR1_2]/105770072 [BZR1_2]/105769105 [BZR1_2] by phosphorylation.
105793775 [BZR1_2]/105770072 [BZR1_2]/105769105 [BZR1_2] induces expression of 105766017 [TCH4] group (105766017 [TCH4], 105787929 [TCH4], 105790226 [TCH4], 105790229 [TCH4], 105793845 [TCH4], 105770846 [TCH4], 105790223 [TCH4], 105790224 [TCH4]) and 105787648 [CYCD3] group (105787648 [CYCD3], 105795225 [CYCD3], 105779842 [CYCD3], 105783726 [CYCD3], 105777820 [CYCD3], 105770145 [CYCD3], 105797312 [CYCD3], 105763386 [CYCD3]).
Salicylate is linked to 105786203 [NPR1] group (105786203 [NPR1], 105792935 [NPR1], 105777089 [NPR1], 105798099 [NPR1], 105799009 [NPR1], 105799456 [NPR1]) (relation type not given).
105786203 [NPR1] group activates 105786219 [TGA] group (105786219 [TGA], 105792684 [TGA], 105786141 [TGA], 105764552 [TGA], 105774129 [TGA], 105782693 [TGA], 105776821 [TGA], 105782814 [TGA], 105778150 [TGA], 105784248 [TGA], 105767455 [TGA], 105797202 [TGA], 105799216 [TGA], 105799536 [TGA], 105761575 [TGA], 105804270 [TGA], 105763676 [TGA]).
105786219 [TGA] group induces expression of 105786059 [PR1] group (105786059 [PR1], 105793425 [PR1], 105799262 [PR1], 105763013 [PR1], 105786060 [PR1], 105763018 [PR1], 105792173 [PR1]).
105762761 [PSK] group (105762761 [PSK], 105764439 [PSK], 105796130 [PSK], 105794275 [PSK], 105804063 [PSK], 105762372 [PSK], 105799191 [PSK], 105787695 [PSK], 105786365 [PSK], 105770770 [PSK], 105773849 [PSK], 105782373 [PSK]) activates the complex of 105794303 [PSKR1]/105778915 [PSKR2]/105766448 [PSKR2] + 105779796 [BAK1] group + 105793327 [CALM] group (105793327 [CALM], 105790042 [CALM], 105765700 [CALM], 105782326 [CALM], 105778921 [CALM], 105779195 [CALM], 105780608 [CALM], 105767412 [CALM], 105778504 [CALM], 105799288 [CALM], 105800697 [CALM], 105790680 [CALM], 105803145 [CALM], 105798171 [CALM], 105802475 [CALM], 105764659 [CALM]).
105794303 [PSKR1]/105778915 [PSKR2]/105766448 [PSKR2] activates 105780733 [CPK] group (105780733 [CPK], 105785418 [CPK], 105793949 [CPK], 105794187 [CPK], 105788375 [CPK], 105787475 [CPK], 105790070 [CPK], 105795030 [CPK], 105796418 [CPK], 105765269 [CPK], 105765822 [CPK], 105766196 [CPK], 105766580 [CPK], 105766585 [CPK], 105779794 [CPK], 105783347 [CPK], 105783389 [CPK], 105784546 [CPK], 105784724 [CPK], 105780096 [CPK], 105777826 [CPK], 105773132 [CPK], 105773165 [CPK], 105782801 [CPK], 105776954 [CPK], 105780501 [CPK], 105768938 [CPK], 105784325 [CPK], 105770343 [CPK], 105776092 [CPK], 105768434 [CPK], 105796986 [CPK], 105799602 [CPK], 105799356 [CPK], 105799400 [CPK], 105799504 [CPK], 105801925 [CPK], 105802028 [CPK], 105803711 [CPK], 105761858 [CPK], 105762700 [CPK], 105803891 [CPK], 105799420 [CPK], 105795274 [CPK], 105802830 [CPK], 105791230 [CPK], 105763350 [CPK]).
105794303 [PSKR1]/105778915 [PSKR2]/105766448 [PSKR2] activates 105779931 [CNGC17] via 3',5'-Cyclic GMP.
105780733 [CPK] group activates 105801163 [glnA] group (105801163 [glnA], 105773888 [glnA], 105796579 [glnA], 105800327 [glnA], 105803633 [glnA], 105784297 [glnA], 105780042 [glnA]) by phosphorylation.
105779931 [CNGC17] is linked to Potassium cation (relation type not given).
105779931 [CNGC17] activates 105793327 [CALM] group via Calcium cation.
105793327 [CALM] group activates 105798692 [YUCCA] group (105798692 [YUCCA], 105764574 [YUCCA], 105761249 [YUCCA], 105791419 [YUCCA], 105793696 [YUCCA], 105790777 [YUCCA], 105769493 [YUCCA], 105766067 [YUCCA], 105774727 [YUCCA], 105776003 [YUCCA], 105765795 [YUCCA], 105777203 [YUCCA], 105801437 [YUCCA], 105771569 [YUCCA], 105803252 [YUCCA], 105784621 [YUCCA], 105771431 [YUCCA]).
The complex of 105794303 [PSKR1]/105778915 [PSKR2]/105766448 [PSKR2] + 105779796 [BAK1] group binds 105788389 [PMA1] group.
105788389 [PMA1] group is linked to H+ (relation type not given).

[Genes]
105785891: auxin transporter-like protein 5 [K13946]
105786542: auxin transporter-like protein 2 [K13946]
105795397: auxin transporter-like protein 2 [K13946]
105776413: auxin transporter-like protein 2 [K13946]
105780057: auxin transporter-like protein 2 [K13946]
105773444: auxin transporter-like protein 3 [K13946]
105784336: auxin transporter-like protein 2 [K13946]
105780908: auxin transporter-like protein 2 isoform X1 [K13946]
105799935: auxin transporter-like protein 2 [K13946]
105780205: auxin-responsive protein IAA29 [K14484]
105766644: auxin-induced protein 22D [K14484]
105766652: auxin-induced protein AUX28 [K14484]
105770988: auxin-responsive protein IAA30 [K14484]
105798489: auxin-responsive protein IAA11 [K14484]
105788050: auxin-responsive protein IAA27 [K14484]
105787735: auxin-responsive protein IAA9 isoform X1 [K14484]
105792325: auxin-responsive protein IAA11 [K14484]
105792882: auxin-responsive protein IAA1 [K14484]
105790666: auxin-induced protein 22D [K14484]
105796692: auxin-responsive protein IAA4 [K14484]
105796694: auxin-responsive protein IAA14 [K14484]
105766156: auxin-responsive protein IAA32 [K14484]
105769168: auxin-responsive protein IAA9 [K14484]
105777402: auxin-responsive protein IAA13 isoform X1 [K14484]
105775169: LOW QUALITY PROTEIN: auxin-responsive protein IAA17-like [K14484]
105782488: auxin-responsive protein IAA16 [K14484]
105782489: auxin-induced protein 22B [K14484]
105773011: auxin-responsive protein IAA9 [K14484]
105774332: auxin-responsive protein IAA18 [K14484]
105776995: auxin-responsive protein IAA4 isoform X1 [K14484]
105771085: auxin-responsive protein IAA6 [K14484]
105770491: auxin-responsive protein IAA16 [K14484]
105771107: auxin-induced protein AUX22 [K14484]
105771476: auxin-induced protein AUX22 [K14484]
105770017: auxin-responsive protein IAA27 [K14484]
105769425: auxin-responsive protein IAA8 [K14484]
105770098: auxin-responsive protein IAA27 isoform X1 [K14484]
105767391: auxin-responsive protein IAA29 [K14484]
105769477: auxin-responsive protein IAA18 [K14484]
105777330: auxin-responsive protein IAA9 isoform X2 [K14484]
105777333: auxin-responsive protein IAA26 [K14484]
105772604: auxin-responsive protein IAA20 [K14484]
105800623: auxin-responsive protein IAA12 isoform X1 [K14484]
105800578: auxin-induced protein 22D [K14484]
105800579: auxin-responsive protein IAA14 [K14484]
105802902: auxin-responsive protein IAA30 [K14484]
105804640: auxin-responsive protein IAA16 [K14484]
105804641: auxin-induced protein 22D [K14484]
105803161: auxin-induced protein AUX28 [K14484]
105762450: auxin-responsive protein IAA20 [K14484]
105793643: auxin-responsive protein IAA20 isoform X1 [K14484]
105791422: protein TRANSPORT INHIBITOR RESPONSE 1 [K14485]
105790451: protein TRANSPORT INHIBITOR RESPONSE 1 [K14485]
105790782: protein TRANSPORT INHIBITOR RESPONSE 1 [K14485]
105803049: protein TRANSPORT INHIBITOR RESPONSE 1 isoform X1 [K14485]
105776790: protein TRANSPORT INHIBITOR RESPONSE 1 [K14485]
105769838: protein AUXIN SIGNALING F-BOX 2 [K27740]
105802394: protein AUXIN SIGNALING F-BOX 2 [K27740]
105788203: auxin response factor 9 isoform X1 [K14486]
105795828: auxin response factor 18 isoform X1 [K14486]
105784599: auxin response factor 5 [K14486]
105797241: auxin response factor 7 isoform X1 [K14486]
105801943: auxin response factor 9 [K14486]
105802809: auxin response factor 18 isoform X1 [K14486]
105763914: auxin response factor 18 isoform X1 [K14486]
105768990: auxin response factor 3 isoform X2 [K14486]
105769031: auxin response factor 5 [K14486]
105774114: auxin response factor 3 isoform X1 [K14486]
105777433: auxin response factor 3 isoform X1 [K14486]
105777013: auxin response factor 1 [K14486]
105770543: auxin response factor 17 [K14486]
105788951: auxin response factor 10 [K14486]
105799779: auxin response factor 18 [K14486]
105776854: auxin response factor 18 [K14486]
105763606: auxin response factor 6 isoform X1 [K14486]
105763131: auxin response factor 8 isoform X1 [K14486]
105799306: auxin response factor 4 isoform X1 [K14486]
105785774: auxin response factor 2B [K14486]
105798094: auxin response factor 6 isoform X1 [K14486]
105764826: auxin response factor 2A [K14486]
105776487: auxin response factor 6 [K14486]
105774029: indole-3-acetic acid-amido synthetase GH3.10 [K14487]
105779934: indole-3-acetic acid-amido synthetase GH3.6 [K14487]
105779958: indole-3-acetic acid-amido synthetase GH3.6 [K14487]
105782681: LOW QUALITY PROTEIN: indole-3-acetic acid-amido synthetase GH3.17 [K14487]
105787905: indole-3-acetic acid-amido synthetase GH3.17 [K14487]
105790212: indole-3-acetic acid-amido synthetase GH3.17 [K14487]
105790213: indole-3-acetic acid-amido synthetase GH3.17-like [K14487]
105794935: indole-3-acetic acid-amido synthetase GH3.6 [K14487]
105792246: probable indole-3-acetic acid-amido synthetase GH3.6 [K14487]
105794829: indole-3-acetic acid-amido synthetase GH3.17 isoform X1 [K14487]
105795206: probable indole-3-acetic acid-amido synthetase GH3.1 [K14487]
105766468: LOW QUALITY PROTEIN: indole-3-acetic acid-amido synthetase GH3.17 [K14487]
105766479: indole-3-acetic acid-amido synthetase GH3.17 [K14487]
105782354: indole-3-acetic acid-amido synthetase GH3.10 [K14487]
105782661: probable indole-3-acetic acid-amido synthetase GH3.1 [K14487]
105779487: indole-3-acetic acid-amido synthetase GH3.17 isoform X1 [K14487]
105779651: indole-3-acetic acid-amido synthetase GH3.17-like isoform X1 [K14487]
105779652: indole-3-acetic acid-amido synthetase GH3.17 [K14487]
105802235: probable indole-3-acetic acid-amido synthetase GH3.1 [K14487]
105761284: indole-3-acetic acid-amido synthetase GH3.17 [K14487]
105761286: indole-3-acetic acid-amido synthetase GH3.17 [K14487]
105761287: indole-3-acetic acid-amido synthetase GH3.17 [K14487]
105803979: probable indole-3-acetic acid-amido synthetase GH3.1 [K14487]
105803024: putative indole-3-acetic acid-amido synthetase GH3.9 isoform X1 [K14487]
105762783: probable indole-3-acetic acid-amido synthetase GH3.1 [K14487]
105767048: auxin-induced protein X15 [K14488]
105767076: auxin-induced protein 15A [K14488]
105767087: auxin-responsive protein SAUR23 [K14488]
105782551: auxin-responsive protein SAUR71 [K14488]
105797581: protein SMALL AUXIN UP-REGULATED RNA 10 [K14488]
105784582: auxin-induced protein 6B [K14488]
105787272: uncharacterized protein LOC105787272 [K14488]
105789229: auxin-responsive protein SAUR36 [K14488]
105791229: auxin-responsive protein SAUR32 [K14488]
105792786: auxin-responsive protein SAUR71 [K14488]
105791660: auxin-responsive protein SAUR36 [K14488]
105791519: auxin-responsive protein SAUR32 [K14488]
105793680: auxin-responsive protein SAUR36 [K14488]
105795366: indole-3-acetic acid-induced protein ARG7 [K14488]
105795367: auxin-induced protein 15A [K14488]
105795369: auxin-responsive protein SAUR21 [K14488]
105795374: auxin-induced protein 15A [K14488]
105795376: auxin-induced protein 15A [K14488]
105796042: auxin-induced protein 15A [K14488]
105796044: auxin-induced protein X10A [K14488]
105796045: auxin-responsive protein SAUR21 [K14488]
105765114: auxin-responsive protein SAUR36 [K14488]
105765421: auxin-responsive protein SAUR32 [K14488]
105764246: auxin-responsive protein SAUR32 [K14488]
105765906: auxin-responsive protein SAUR66 [K14488]
105775060: auxin-responsive protein SAUR50 [K14488]
105778783: auxin-responsive protein SAUR32 [K14488]
105774128: protein SMALL AUXIN UP-REGULATED RNA 12 [K14488]
105778003: protein SMALL AUXIN UP-REGULATED RNA 12 [K14488]
105767677: auxin-responsive protein SAUR71 [K14488]
105772377: auxin-responsive protein SAUR24 [K14488]
105771224: indole-3-acetic acid-induced protein ARG7 [K14488]
105767829: auxin-responsive protein SAUR15 [K14488]
105784349: auxin-responsive protein SAUR71 [K14488]
105776110: auxin-responsive protein SAUR71 [K14488]
105799671: auxin-responsive protein SAUR15 [K14488]
105802585: auxin-responsive protein SAUR36 [K14488]
105763939: auxin-responsive protein SAUR32 [K14488]
105762898: auxin-responsive protein SAUR50 [K14488]
105763789: auxin-responsive protein SAUR36 [K14488]
105768042: indole-3-acetic acid-induced protein ARG7 [K14488]
105784859: auxin-induced protein 15A [K14488]
105799760: protein SMALL AUXIN UP-REGULATED RNA 16 [K14488]
105784498: protein SMALL AUXIN UP-REGULATED RNA 51 [K14488]
105765174: auxin-responsive protein SAUR23 [K14488]
105766843: auxin-induced protein 6B-like [K14488]
105766947: auxin-responsive protein SAUR23 [K14488]
105767059: auxin-responsive protein SAUR21 [K14488]
105767083: auxin-responsive protein SAUR22 [K14488]
105764809: auxin-responsive protein SAUR71 [K14488]
105771216: protein SMALL AUXIN UP-REGULATED RNA 51 [K14488]
105774647: indole-3-acetic acid-induced protein ARG7 [K14488]
105771496: protein SMALL AUXIN UP-REGULATED RNA 51 [K14488]
105779608: auxin-induced protein X15 [K14488]
105795368: auxin-responsive protein SAUR50 [K14488]
105795371: auxin-induced protein 15A [K14488]
105795372: auxin-induced protein X15 [K14488]
105796235: auxin-responsive protein SAUR23 [K14488]
105784858: auxin-induced protein 15A [K14488]
105766900: protein SMALL AUXIN UP-REGULATED RNA 12 [K14488]
105803725: protein SMALL AUXIN UP-REGULATED RNA 12 [K14488]
105765125: auxin-responsive protein SAUR21-like [K14488]
128036044: indole-3-acetic acid-induced protein ARG7-like [K14488]
128036155: auxin-induced protein X15-like [K14488]
128039875: auxin-induced protein 15A-like [K14488]
128039876: auxin-induced protein 15A-like [K14488]
128039877: auxin-induced protein 15A-like [K14488]
128039878: auxin-induced protein 15A-like [K14488]
128039879: auxin-induced protein 15A-like [K14488]
105799755: auxin-responsive protein SAUR71 [K14488]
105799757: auxin-responsive protein SAUR71 [K14488]
105762629: auxin-binding protein T85 [K27415]
105803639: receptor protein kinase TMK1 [K00924; EC 2.7.11.1]
105777067: receptor-like kinase TMK4 [K00924; EC 2.7.11.1]
105799617: receptor protein kinase TMK1 isoform X1 [K00924; EC 2.7.11.1]
105786282: receptor protein kinase TMK1 [K00924; EC 2.7.11.1]
105796475: receptor-like kinase TMK4 [K00924; EC 2.7.11.1]
105799256: receptor-like kinase TMK3 [K00924; EC 2.7.11.1]
105764396: receptor protein kinase TMK1 isoform X1 [K00924; EC 2.7.11.1]
105793008: receptor protein kinase TMK1 [K00924; EC 2.7.11.1]
105797753: receptor-like kinase TMK4 [K00924; EC 2.7.11.1]
128041731: receptor-like kinase TMK4 [K00924; EC 2.7.11.1]
105782573: receptor protein kinase TMK1 [K00924; EC 2.7.11.1]
105767553: mitogen-activated protein kinase kinase 5 [K13413; EC 2.7.12.2]
105773715: mitogen-activated protein kinase kinase 4 [K13413; EC 2.7.12.2]
105788924: mitogen-activated protein kinase 3 [K20536; EC 2.7.11.24]
105770472: mitogen-activated protein kinase 3 [K20536; EC 2.7.11.24]
105796344: mitogen-activated protein kinase homolog MMK1 [K14512; EC 2.7.11.24]
105793954: mitogen-activated protein kinase homolog D5 [K14512; EC 2.7.11.24]
105776519: mitogen-activated protein kinase homolog MMK1 isoform X1 [K14512; EC 2.7.11.24]

Name of this pathway: Plant hormone signal transduction - Gossypium raimondii
KEGG pathway gra04075
Class: Environmental Information Processing > Signal transduction
